Organism: Lodderomyces metapsilosis. Proteins placed by automatic annotation (unreviewed entries).

Member: deoxyhypusine monooxygenase (EC 1.14.99.29). Genes: LIA1 (I9W82_002965, A0A8H8DAF5)
  [eIF5A protein]-deoxyhypusine + AH2 + O2 = [eIF5A protein]-hypusine + A + H2O [RHEA:14101]

Pathway: eIF5A hypusination (protein modification) in Lodderomyces metapsilosis.
